Galactose metabolism - Sinocyclocheilus anshuiensis
KEGG pathway sanh00052
Organism: Sinocyclocheilus anshuiensis (Eukaryotes > Animals > Fishes > Cypriniformes)
Genes are placed on KEGG's reference pathway by orthology. The organism may not use every step.
Class: Metabolism > Carbohydrate metabolism

## Galactose degradation, Leloir pathway, galactose => alpha-D-glucose-1P (module M00632, complete in this genome)
(1) D-Galactose <=> alpha-D-Galactose (R10619, EC 5.1.3.3). Catalysed by aldose 1-epimerase: 107699302.
(2) alpha-D-Galactose => alpha-D-Galactose 1-phosphate. ATP + alpha-D-Galactose <=> ADP + alpha-D-Galactose 1-phosphate (R01092, EC 2.7.1.6). Catalysed by galactokinase: galk1 (107690903).
(3) alpha-D-Galactose 1-phosphate + UDP-glucose <=> UDP-alpha-D-galactose + D-Glucose 1-phosphate. UDP-glucose + alpha-D-Galactose 1-phosphate <=> D-Glucose 1-phosphate + UDP-alpha-D-galactose (R00955, EC 2.7.7.12). Catalysed by UDPglucose--hexose-1-phosphate uridylyltransferase: 107653127, 107667272.
(4) UDP-alpha-D-galactose <=> UDP-glucose. UDP-glucose <=> UDP-alpha-D-galactose (R00291, EC 5.1.3.2). Catalysed by UDP-glucose 4-epimerase: gale (107654881).

## Further reactions
* D-Galactose <=> Galactitol. D-Galactose + NADH + H+ <=> Galactitol + NAD+ (R01093, EC 1.1.1.21). Catalysed by aldehyde reductase: 107676933, 107690495.
* D-Tagatose 6-phosphate <=> D-Tagatose 1,6-bisphosphate. D-Tagatose 6-phosphate + ATP <=> D-Tagatose 1,6-bisphosphate + ADP (R03236, EC 2.7.1.11). Catalysed by 6-phosphofructokinase 1: 107667407, pfkmb (107673583), pfkla (107675136), pfkpb (107679396), 107681974, 107683490, pfkpa (107687511), pfkma (107695813), 107698463, pfklb (107702018).
* D-Tagatose 6-phosphate <=> D-Tagatose 1,6-bisphosphate. CTP + D-Tagatose 6-phosphate <=> CDP + D-Tagatose 1,6-bisphosphate (R03237, EC 2.7.1.11). Catalysed by 6-phosphofructokinase 1: 107667407, pfkmb, pfkla, pfkpb, 107681974, 107683490, pfkpa, pfkma, 107698463, pfklb.
* D-Tagatose 6-phosphate <=> D-Tagatose 1,6-bisphosphate. UTP + D-Tagatose 6-phosphate <=> UDP + D-Tagatose 1,6-bisphosphate (R03238, EC 2.7.1.11). Catalysed by 6-phosphofructokinase 1: 107667407, pfkmb, pfkla, pfkpb, 107681974, 107683490, pfkpa, pfkma, 107698463, pfklb.
* D-Tagatose 6-phosphate <=> D-Tagatose 1,6-bisphosphate. ITP + D-Tagatose 6-phosphate <=> IDP + D-Tagatose 1,6-bisphosphate (R03239, EC 2.7.1.11). Catalysed by 6-phosphofructokinase 1: 107667407, pfkmb, pfkla, pfkpb, 107681974, 107683490, pfkpa, pfkma, 107698463, pfklb.
* D-Galactose <=> Galactitol. D-Galactose + NADPH + H+ <=> Galactitol + NADP+ (R01095, EC 1.1.1.21). Catalysed by aldehyde reductase: 107676933, 107690495.
* UDP-alpha-D-galactose => Lactose. UDP-alpha-D-galactose + D-Glucose <=> UDP + Lactose (R00503, EC 2.4.1.22). Catalysed by beta-1,4-galactosyltransferase 1: 107665944, 107677371, 107692709, 107697619; beta-1,4-galactosyltransferase 2: 107657457, 107700994.
* Lactose => alpha-D-Glucose + D-Galactose. Lactose + H2O <=> alpha-D-Glucose + D-Galactose (R01678, EC 3.2.1.108, 3.2.1.23). Catalysed by lactase-phlorizin hydrolase: 107688954, 107704822; beta-galactosidase: glb1 (107703858).
* alpha-D-Glucose <=> alpha-D-Glucose 6-phosphate. ATP + alpha-D-Glucose <=> ADP + alpha-D-Glucose 6-phosphate (R01786, EC 2.7.1.1, 2.7.1.2). Catalysed by hexokinase: 107654226, hk1 (107666459), hk2 (107668748), 107676583, 107676584; glucokinase: 107657322, 107703174.
* alpha-D-Glucose 6-phosphate <=> alpha-D-Glucose. alpha-D-Glucose 6-phosphate + H2O <=> alpha-D-Glucose + Orthophosphate (R01788, EC 3.1.3.9). Catalysed by glucose-6-phosphatase: 107653953, 107654044, 107658515, g6pc3 (107693680), g6pc1a.1 (107695523), g6pc1a.2 (107695525).
* alpha-D-Galactosyl-(1->3)-1D-myo-inositol <=> D-Galactose + myo-Inositol. alpha-D-Galactosyl-(1->3)-1D-myo-inositol + H2O <=> myo-Inositol + D-Galactose (R01194, EC 3.2.1.22). Catalysed by alpha-galactosidase: gla (107680946).
* Raffinose => Sucrose. Raffinose + H2O <=> D-Galactose + Sucrose (R01103, EC 3.2.1.22). Catalysed by alpha-galactosidase: gla.
* Sucrose => D-Glucose + D-Fructose. Sucrose + H2O <=> D-Fructose + D-Glucose (R00801, EC 3.2.1.20). Catalysed by maltase-glucoamylase: 107660689, 107687769; lysosomal alpha-glucosidase: gaa (107689991), gaa2 (107692649), 107702495; neutral alpha-glucosidase C: ganc (107664459).
* Melibiose => D-Galactose + D-Glucose. Melibiose + H2O <=> D-Galactose + D-Glucose (R01101, EC 3.2.1.22). Catalysed by alpha-galactosidase: gla.
* Stachyose => D-Galactose + Raffinose. Stachyose + H2O <=> Raffinose + D-Galactose (R03634, EC 3.2.1.22). Catalysed by alpha-galactosidase: gla.
* D-Gal alpha 1->6D-Gal alpha 1->6D-Glucose => Melibiose + D-Galactose. D-Gal alpha 1->6D-Gal alpha 1->6D-Glucose + H2O <=> D-Galactose + Melibiose (R05549, EC 3.2.1.22). Catalysed by alpha-galactosidase: gla.
* D-Glucose 1-phosphate <=> UDP-glucose. UTP + D-Glucose 1-phosphate <=> Diphosphate + UDP-glucose (R00289, EC 2.7.7.9). Catalysed by UTP--glucose-1-phosphate uridylyltransferase: 107654902, 107670838, 107675682, 107684267.
* D-Glucose 1-phosphate <=> alpha-D-Glucose 6-phosphate (R00959, EC 5.4.2.2). Catalysed by phosphoglucomutase: 107671769, 107681703, 107692428, 107704513; phosphoglucomutase / phosphopentomutase: pgm2 (107656354), 107702355.
* 3-beta-D-Galactosyl-sn-glycerol <=> Glycerol + D-Galactose. 3-beta-D-Galactosyl-sn-glycerol + H2O <=> D-Galactose + Glycerol (R01104, EC 3.2.1.22). Catalysed by alpha-galactosidase: gla.
* Epimelibiose <=> D-Mannose + D-Galactose. Epimelibiose + H2O <=> D-Mannose + D-Galactose (R01329, EC 3.2.1.22). Catalysed by alpha-galactosidase: gla.
* Melibiitol <=> D-Sorbitol + D-Galactose. Melibiitol + H2O <=> D-Sorbitol + D-Galactose (R02926, EC 3.2.1.22). Catalysed by alpha-galactosidase: gla.

## Modules complete in this genome
* Galactose degradation, Leloir pathway, galactose => alpha-D-glucose-1P (M00632)
* UDP-Gal biosynthesis, Gal => UDP-Gal (M00554)
